EMBL GEMs Salinicoccus qingdaonensis CGMCC 1 8895: genome-scale metabolic model of Salinicoccus qingdaonensis CGMCC 1 8895
Built automatically with CarveMe from the RefSeq genome (Machado et al. 2018, PMID 30192979).

The model has 1279 reactions, 929 metabolites and 642 genes. Metabolites by compartment: cytosol 699, extracellular space 135, periplasm 95.
The model file names no subsystems; reactions are grouped by the subsystem or pathway that their identifiers have in BiGG, VMH, KEGG or MetaCyc, so a group may be only a fragment of its pathway.

Subsystems (reactions, genes):
- Exchange and demand reactions: 139, 0
- Cofactor and Prosthetic Group Biosynthesis: 112, 98
- Cell Envelope Biosynthesis: 96, 32
- Glycerophospholipid metabolism: 91, 14
- Nucleotide Salvage Pathway: 89, 38
- Transport, Inner Membrane: 82, 28
- Transport: 77, 74
- Alternate Carbon Metabolism: 65, 42
- Transport, extracellular: 45, 31
- Membrane Lipid Metabolism: 33, 15
- Purine and Pyrimidine Biosynthesis: 22, 25
- Transport, Outer Membrane Porin: 21, 0
- Arginine and proline metabolism: 20, 19
- Methionine Metabolism: 20, 14
- Tyrosine, Tryptophan, and Phenylalanine Metabolism: 20, 19
- Glycolysis / Gluconeogenesis: 19, 25
- Valine, leucine, and isoleucine metabolism: 17, 12
- Histidine metabolism: 15, 14
- Amino acids and related molecules: 14, 9
- Oxidative Phosphorylation: 14, 17
- Inorganic Ion Transport and Metabolism: 14, 5
- Threonine and Lysine Metabolism: 13, 15
- Cysteine Metabolism: 12, 13
- Citric Acid Cycle: 11, 13
- Reactions with no subsystem: 11, 7
- Nucleotides and nucleic acids: 9, 2
- Pyruvate metabolism: 9, 8
- Glycine and Serine Metabolism: 9, 13
- Carbohydrates and related molecules: 8, 6
- Folate Metabolism: 7, 6
- Pentose phosphate pathway: 7, 7
- Fatty Acid Metabolism: 7, 0
- Transport, Outer Membrane: 6, 0
- Alanine and Aspartate Metabolism: 6, 7
- Vitamins and Cofactor Biosynthesis: 5, 3
- Anaplerotic Reactions: 5, 5
- TCA cycle: 4, 7
- Nitrogen metabolism: 4, 2
- Methylglyoxal Metabolism: 4, 7
- Glycine, serine and threonine metabolism: 4, 2
- Butanoate metabolism: 4, 5
- Pyrimidine metabolism: 4, 3
- 1 2 Propanediol Catabolism: 3, 1
- Tyrosine metabolism: 3, 1
- 4 hydroxyphenylacetate catabolism: 3, 1
- Riboflavin metabolism: 3, 3
- Amino Acid Metabolism: 3, 2
- Glycerolipid metabolism: 3, 5
- Sulfur metabolism: 3, 2
- Nucleotide Metabolism: 3, 3
- Phosphate and sulfur: 3, 2
- Glutamate metabolism: 3, 5
- Glyoxylate and dicarboxylate metabolism: 3, 4
- Glyoxylate Metabolism: 3, 2
- Fatty acid synthesis: 3, 2
- Valine, leucine and isoleucine degradation: 3, 3
- Coenzymes and prosthetic groups: 3, 2
- Fatty Acid Degradation: 2, 1
- Nucleotides: 2, 2
- Purine metabolism: 2, 2
- Lipid & Cell Wall Metabolism: 2, 1
- Other Amino Acid Metabolism: 2, 2
- Membrane bioenergetics: 2, 5
- Polyprenyl Metabolism: 2, 1
- Wood Ljungadhl Pathway: 2, 1
- Galactose metabolism: 2, 0
- Biomass and maintenance functions: 2, 3
- Respiration: 2, 2
- Aromatic Compounds Degradation, B Ketoadipate pathway: 1, 0
- Benzoate degradation: 1, 1
- Urea cycle and metabolism of amino groups: 1, 1
- Propanoate metabolism: 1, 1
- Alternate Carbon, Butanediol Metabolism: 1, 3
- Pyruvate Met: 1, 1
- Stickland Reaction: 1, 1
- Redox Metabolism: 1, 1
- ATP-driven transport: 1, 0
- Urea cycle/amino group metabolism: 1, 1
- Alternate Carbon and Nitrogen source, Amines and Polyamines Metabolism: 1, 1
- Secondary transporters: 1, 0
- Folate biosynthesis: 1, 2
- Fatty acid activation: 1, 1
- Methane metabolism: 1, 2
- Energy Metabolism: 1, 0
- Respiratory chain: 1, 0
- One carbon pool by folate: 1, 2
- Glutathione metabolism: 1, 2
- Putative Transporters: 1, 0
- Lipids: 1, 2
- Fatty acid elongation: 1, 2
- Channel-type facilitator: 1, 6
- Murein Recycling: 1, 1
- Starch and sucrose metabolism: 1, 1
- Inositol phosphate metabolism: 1, 0
- Nicotinate and nicotinamide metabolism: 1, 1
- Central Metabolism: 1, 2
- Photorespiration/Glyoxylate Degredation: 1, 1
- NAD Metabolism: 1, 1
- Raffinose Metabolism: 1, 1
- Pentose and glucuronate interconversions: 1, 0
- SUCC transport: 1, 1
- SUC transport: 1, 0
- Cofactor and Prosthetic Group Metabolism: 1, 5
- Thiamine metabolism: 1, 1
- Tryptophan metabolism: 1, 1
- Aminosugar metabolism: 1, 1

Biomass reaction Biomass reaction: 0.000215957 10-Formyltetrahydrofolate + 0.497466 L-Alanine + 0.000215957 S-Adenosyl-L-methionine + 0.286451 L-Arginine + 0.233442 L-Asparagine + 0.233442 L-Aspartate + 52.4155 ATP + 0.00504062 Calcium + 0.00504062 Chloride + 0.000557809 Coenzyme A + 9.68419e-05 Co2+ + 0.129292 CTP + 0.000686609 Cu2+ + 0.0886878 L-Cysteine + 0.0253397 DATP + 0.0261638 DCTP + 0.0261638 DGTP + 0.0253397 DTTP + 0.000215957 Flavin adenine dinucleotide oxidized + 0.00650293 Fe2+ + 0.00756142 Fe3+ + 0.254849 L-Glutamine + 0.254849 L-Glutamate + 0.59329 Glycine + 0.208303 GTP + 47.0666 H2O + 0.0917461 L-Histidine + 0.281354 L-Isoleucine + 0.189029 Potassium + 0.436303 L-Leucine + 0.332324 L-Lysine + 0.148832 L-Methionine + 0.00840103 Magnesium + 0.000215957 5,10-Methylenetetrahydrofolate + 0.000669178 Mn2+ + 9.68419e-05 Menaquinol 8 + 0.00177318 Nicotinamide adenine dinucleotide + 0.000432883 Nicotinamide adenine dinucleotide phosphate + 0.179414 L-Phenylalanine + 0.214074 L-Proline + 0.000215957 Pyridoxal 5'-phosphate + 0.000215957 Riboflavin + 0.208977 L-Serine + 0.004201 Sulfate + 0.000215957 5,6,7,8-Tetrahydrofolate + 0.000215957 Thiamine diphosphate + 0.245675 L-Threonine + 0.0550478 L-Tryptophan + 0.133541 L-Tyrosine + 0.0968419 Undecaprenyl-diphospho-N-acetylmuramoyl-(N-acetylglucosamine)-L-ala-D-glu-meso-2,6-diaminopimeloyl-D-ala-D-ala + 0.139553 UTP + 0.409798 L-Valine + 0.000330231 Zinc => 52.2462 ADP + 52.2462 H+ + 52.242 Phosphate + 0.749462 Diphosphate